Organism: Panicum hallii
Source: MapMan bin assignment (PLAZA 5.0)

Genes assigned to this bin (6):
Pahal.3G026000, Pahal.2G017366, Pahal.8G030700, Pahal.8G209100, Pahal.3G026100, Pahal.9G545700

MapMan bin: Phytohormone action > signalling peptides > NCRP (non-cysteine-rich-peptide) category > phytosulfokine activity > pythosulfokine precursor polypeptide (PSK)
Identifier: 11.10.1.2.1
Parent bin: Phytohormone action > signalling peptides > NCRP (non-cysteine-rich-peptide) category > phytosulfokine activity
